Organism: Vibrio caribbeanicus ATCC BAA-2122. Proteins placed by automatic annotation (unreviewed entries).

Sub-pathway: acetoacetate and fumarate from L-phenylalanine
Step 1 of 6: phenylalanine 4-monooxygenase (EC 1.14.16.1). Genes: phhA (VIBC2010_17480, E3BMM0)
  (6R)-L-erythro-5,6,7,8-tetrahydrobiopterin + L-phenylalanine + O2 = (4aS,6R)-4a-hydroxy-L-erythro-5,6,7,8-tetrahydrobiopterin + L-tyrosine [RHEA:20273]

Pathway: L-phenylalanine degradation (amino-acid degradation) in Vibrio caribbeanicus ATCC BAA-2122.
